A KEGG organism pathway
Organism: Heterocephalus glaber (naked mole-rat) (Eukaryotes > Animals > Mammals > Rodents)
Derived from the reference map by orthology, which does not show that the pathway is active here.

Interactions and regulation (reference wiring, genes placed by orthology)
* Key: -> activation, -| inhibition, => induced expression, =| repressed expression, --- binding, -+- dissociation, ..> indirect effect, -/- lost interaction, ... state change.
* Hif1a => Cd274
* Egf -> Egfr
* Egfr -> Hras/Kras/Nras; Pik3ca group (Pik3ca, Pik3cd, Pik3cb, Pik3r1, Pik3r3, Pik3r2)
* Pik3ca group -> Phosphatidylinositol-3,4,5-trisphosphate
* Phosphatidylinositol-3,4,5-trisphosphate -> Akt1/Akt3/Akt2
* Akt1/Akt3/Akt2 -> Chuk/Ikbkb/Ikbkg (phosphorylation)
* Akt1/Akt3/Akt2 -> Mtor (indirect effect)
* Mtor -> Rps6kb2/Rps6kb1 (phosphorylation)
* Chuk/Ikbkb/Ikbkg phosphorylates Nfkbib/Nfkbia/Nfkbie
* Nfkbib/Nfkbia/Nfkbie -+- Nfkb1/Rela
* Nfkb1/Rela => Cd274
* Hras/Kras/Nras -> Raf1
* Raf1 -> Map2k1/Map2k2 (phosphorylation)
* Map2k1/Map2k2 -> Mapk3/Mapk1 (phosphorylation)
* Mapk3/Mapk1 -> Fos/Jun
* Fos/Jun => Cd274
* Eml4/Alk -> Hras/Kras/Nras; Pik3ca group
* Pten -/- Phosphatidylinositol-3,4,5-trisphosphate
* Ifng -> Ifngr1/Ifngr2
* Ifngr1/Ifngr2 -> Hras/Kras/Nras; Pik3ca group; Jak1/Jak2
* Jak1/Jak2 -> Stat1/Stat3 (phosphorylation)
* Stat1/Stat3 => Cd274
* Tlr2/Tlr4/Tlr9 -> the complex of Myd88 + Tirap; Ticam1
* the complex of Myd88 + Tirap -> Traf6 (indirect effect)
* Traf6 -> Map2k1/Map2k2 (indirect effect)
* Mapk3/Mapk1 -> Nfatc1/Nfatc2/Nfatc3
* Nfatc1/Nfatc2/Nfatc3 => Cd274
* Ticam1 -> Chuk/Ikbkb/Ikbkg (indirect effect)
* Nfkb1/Rela -+- Nfkbib/Nfkbia/Nfkbie
* Cd274 -> Pdcd1
* Pdcd1 --- Ptpn6/Ptpn11
* Ptpn6/Ptpn11 => Batf2/Batf3/Batf (indirect effect)
* Ptpn6/Ptpn11 -| Csnk2a2 group (Csnk2a2, Csnk2a1, Csnk2b, 101704753 [CSNK2A]) (indirect effect)
* Ptpn6/Ptpn11 -| Prkcq
* Ptpn6/Ptpn11 -| Pik3ca group; Zap70; Mapk3/Mapk1 (dephosphorylation)
* Csnk2a2 group -| Pten
* Pten -| Phosphatidylinositol-3,4,5-trisphosphate (dephosphorylation)
* Zap70 -> Lat (phosphorylation)
* Lat --- Plcg1
* Plcg1 -> D-myo-Inositol 1,4,5-trisphosphate; Diacylglycerol
* Diacylglycerol -> Rasgrp1
* Rasgrp1 -> Hras/Kras/Nras
* Mapk3/Mapk1 -> Fos/Jun (phosphorylation)
* Akt1/Akt3/Akt2 -> Jun
* Jun -> Fos/Jun
* Prkcq -> Nfkb1/Rela
* Cd4 --- Lck
* Lck -> Zap70 (phosphorylation)
* the complex of 101714129 [TRBV] + Cd247 -> Pik3ca group (indirect effect)
* the complex of 101714129 [TRBV] + Cd247 -> Map3k3
* Map3k3 -> Map2k3; Map2k6 (phosphorylation)
* Map2k6 -> Mapk11 group (Mapk11, Mapk12, Mapk13, Mapk14) (phosphorylation)
* Map2k3 -> Mapk11 group (phosphorylation)
* Calcium cation -> Ppp3ca group (Ppp3ca, Ppp3cb, Ppp3cc, Ppp3r1, Ppp3r2); Rasgrp1
* Ppp3ca group -> Nfatc2/Nfatc1/Nfatc3 (dephosphorylation)
* Cd28 -> Pik3ca group; Prkcq

Genes
* Pik3ca (101711934): phosphatidylinositol-4,5-bisphosphate 3-kinase catalytic subunit alpha [K00922; EC 2.7.1.153]
* Pik3cd (101712941): phosphatidylinositol-4,5-bisphosphate 3-kinase catalytic subunit delta [K00922; EC 2.7.1.153]
* Pik3cb (101715249): phosphatidylinositol-4,5-bisphosphate 3-kinase catalytic subunit beta [K00922; EC 2.7.1.153]
* Pten (101714930): phosphatase and tensin homolog [K01110; EC 3.1.3.16, 3.1.3.48, 3.1.3.67]
* Plcg1 (101705192): phospholipase C gamma 1 [K01116; EC 3.1.4.11]
* Nfkb1 (101696485): nuclear factor kappa B subunit 1 [K02580]
* Nfkbib (101717375): NFKB inhibitor beta [K02581]
* Pik3r1 (101703691): phosphoinositide-3-kinase regulatory subunit 1 [K02649]
* Pik3r3 (101717096): phosphatidylinositol 3-kinase regulatory subunit gamma [K02649]
* Pik3r2 (101718815): phosphoinositide-3-kinase regulatory subunit 2 [K02649]
* Hras (101716053): HRas proto-oncogene, GTPase [K02833]
* 101704753: casein kinase II subunit alpha-like [K03097; EC 2.7.11.1]
* Csnk2a2 (101717615): casein kinase 2 alpha 2 [K03097; EC 2.7.11.1]
* Csnk2a1 (101724504): casein kinase 2 alpha 1 [K03097; EC 2.7.11.1]
* Csnk2b (101707338): casein kinase 2 beta [K03115]
* Traf6 (101697126): TNF receptor associated factor 6 [K03175; EC 2.3.2.27]
* Ppp3ca (101698959): protein phosphatase 3 catalytic subunit alpha [K04348; EC 3.1.3.16]
* Ppp3cb (101708178): protein phosphatase 3 catalytic subunit beta [K04348; EC 3.1.3.16]
* Ppp3cc (101719947): protein phosphatase 3 catalytic subunit gamma [K04348; EC 3.1.3.16]
* Rasgrp1 (101699646): RAS guanyl releasing protein 1 [K04350]
* Egf (106007527): epidermal growth factor [K04357]
* Egfr (101723771): epidermal growth factor receptor [K04361; EC 2.7.10.1]
* Raf1 (101721841): Raf-1 proto-oncogene, serine/threonine kinase [K04366; EC 2.7.11.1]
* Map2k1 (101715628): mitogen-activated protein kinase kinase 1 [K04368; EC 2.7.12.2]
* Map2k2 (101707562): mitogen-activated protein kinase kinase 2 [K04369; EC 2.7.12.2]
* Mapk3 (101702687): mitogen-activated protein kinase 3 [K04371; EC 2.7.11.24]
* Mapk1 (101706099): mitogen-activated protein kinase 1 [K04371; EC 2.7.11.24]
* Fos (101718383): Fos proto-oncogene, AP-1 transcription factor subunit [K04379]
* Map3k3 (101704335): mitogen-activated protein kinase kinase kinase 3 [K04421; EC 2.7.11.25]
* Map2k3 (101718318): mitogen-activated protein kinase kinase 3 [K04432; EC 2.7.12.2]
* Map2k6 (101703028): mitogen-activated protein kinase kinase 6 [K04433; EC 2.7.12.2]
* Mapk11 (101705370): mitogen-activated protein kinase 11 [K04441; EC 2.7.11.24]
* Mapk12 (101706002): mitogen-activated protein kinase 12 [K04441; EC 2.7.11.24]
* Mapk13 (101715692): mitogen-activated protein kinase 13 [K04441; EC 2.7.11.24]
* Mapk14 (106007524): mitogen-activated protein kinase 14 [K04441; EC 2.7.11.24]
* Nfatc1 (101697946): nuclear factor of activated T-cells 1 [K04446]
* Jak2 (101717708): Janus kinase 2 [K04447; EC 2.7.10.2]
* Jun (101722197): Jun proto-oncogene, AP-1 transcription factor subunit [K04448]
* Akt1 (101700695): AKT serine/threonine kinase 1 [K04456; EC 2.7.11.1]
* Akt3 (101701289): AKT serine/threonine kinase 3 [K04456; EC 2.7.11.1]
* Akt2 (101719164): AKT serine/threonine kinase 2 [K04456; EC 2.7.11.1]
* Chuk (101719306): conserved helix-loop-helix ubiquitous kinase [K04467; EC 2.7.11.10]
* Ifng (101700722): interferon gamma [K04687]
* Rps6kb2 (101702911): ribosomal protein S6 kinase B2 [K04688; EC 2.7.11.1]
* Rps6kb1 (101724077): ribosomal protein S6 kinase B1 [K04688; EC 2.7.11.1]
* Stat3 (101721899): signal transducer and activator of transcription 3 [K04692]
* Myd88 (101712637): myeloid differentiation primary response 88 [K04729]
* Nfkbia (101709256): NFKB inhibitor alpha [K04734]
* Rela (101716738): RELA proto-oncogene, NF-kB subunit [K04735]
* Alk (101703312): anaplastic lymphoma receptor tyrosine kinase [K05119; EC 2.7.10.1]
* Ifngr1 (101709169): interferon gamma receptor 1 [K05132]
* Ifngr2 (101724858): interferon gamma receptor 2 [K05133]
* Tirap (101715320): toll-interleukin 1 receptor (TIR) domain-containing adaptor protein [K05403]
* Ptpn6 (101725029): protein tyrosine phosphatase, non-receptor type 6 [K05697; EC 3.1.3.48]
* Ticam1 (101721230): toll-like receptor adapter molecule 1 [K05842]
* Lck (101714396): LCK proto-oncogene, Src family tyrosine kinase [K05856; EC 2.7.10.2]
* Nfkbie (101697721): NFKB inhibitor epsilon [K05872]
* Ppp3r1 (101706255): protein phosphatase 3 regulatory subunit B, alpha [K06268]
* Ppp3r2 (101710684): protein phosphatase 3 regulatory subunit B, beta [K06268]
* Cd3d (101712534): CD3d molecule [K06450]
* Cd3e (101711464): CD3e molecule [K06451]
* Cd3g (101712197): CD3g molecule [K06452]
* Cd247 (101714962): CD247 molecule [K06453]
* Cd4 (101716842): CD4 molecule [K06454]
* Cd28 (101699716): CD28 molecule [K06470]
* Pdcd1 (101725530): programmed cell death 1 [K06744]
* Cd274 (101719302): CD274 molecule [K06745]
* Mtor (101725626): mechanistic target of rapamycin [K07203; EC 2.7.11.1]
* Ikbkb (101711077): inhibitor of nuclear factor kappa B kinase subunit beta [K07209; EC 2.7.11.10]
* Ikbkg (101712077): inhibitor of nuclear factor kappa B kinase subunit gamma [K07210]
* Ptpn11 (101701336): protein tyrosine phosphatase, non-receptor type 11 [K07293; EC 3.1.3.48]
* Zap70 (101716577): zeta-chain (TCR) associated protein kinase 70kDa [K07360; EC 2.7.10.2]
* Lat (101711455): linker for activation of T-cells [K07362]
* Kras (101718997): KRAS proto-oncogene, GTPase [K07827]
* Nras (101719269): neuroblastoma RAS viral oncogene homolog [K07828]
* Hif1a (101715845): hypoxia inducible factor 1 alpha subunit [K08268]
* Batf2 (101704824): basic leucine zipper ATF-like transcription factor 2 [K09034]
* Batf3 (101710346): basic leucine zipper ATF-like transcription factor 3 [K09034]
* Batf (101716426): basic leucine zipper ATF-like transcription factor [K09034]
* Tlr2 (101724657): toll like receptor 2 [K10159]
* Tlr4 (101715916): toll like receptor 4 [K10160]
* Tlr9 (101715478): toll like receptor 9 [K10161]
* 101714129: T-cell receptor beta-1 chain C region [K10785]
* Jak1 (101710283): Janus kinase 1 [K11217; EC 2.7.10.2]
* Stat1 (101718902): signal transducer and activator of transcription 1 [K11220]
* Eml4 (101715651): echinoderm microtubule associated protein like 4 [K15420]
* Nfatc2 (101722005): nuclear factor of activated T-cells 2 [K17332]
* Nfatc3 (101696341): nuclear factor of activated T-cells 3 [K17333]
* Prkcq (101724103): protein kinase C theta [K18052; EC 2.7.11.13]

Name of this pathway: PD-L1 expression and PD-1 checkpoint pathway in cancer - Heterocephalus glaber (naked mole-rat)
KEGG pathway hgl05235
Class: Human Diseases > Cancer: overview

Programmed cell death 1 (PD1) and its ligand (PDL1) are key regulatory physiological immune checkpoints that maintain self-tolerance in the organism by regulating the degree of activation of T and B  cells amongst other immune cell types. In solid tumors, the PD-1/PD-L1 inhibitory pathway can be (mis-)used to silence the immune system by increasing the expression of PD-L1 on the tumor cell surface. Up-regulation of PD-L1 is caused by activation of pro-survival pathways MAPK and PI3K/Akt as well as transcriptional factors HIF-1, STAT3 and NF-kappa B. The MAPK and PI3K signalling pathways are activated by gene mutations and growth factors. PD-L1 on tumor cells may then engage the PD-1 receptors resulting in suppression of T-cell mediated immune response. Therapeutic antibodies blocking the PD-1/PD-L1 pathway by targeting PD-L1 or PD-1 are highly effective in rescuing T cell anti-tumor effector functions.
